Pathway: Tyrosine metabolism - Stutzerimonas chloritidismutans
KEGG pathway pchl00350
Organism: Stutzerimonas chloritidismutans (Prokaryotes > Bacteria > other Gammaproteobacteria > Stutzerimonas)
Projected from a reference pathway through KEGG orthologs, so not all of it need apply to this organism.
Only part of this genome's gene assignments is listed here.
Class: Metabolism > Amino acid metabolism

Tyrosine degradation, tyrosine => homogentisate (module M00044, partly present):
(1) L-Tyrosine <=> 3-(4-Hydroxyphenyl)pyruvate. L-Tyrosine + 2-Oxoglutarate <=> 3-(4-Hydroxyphenyl)pyruvate + L-Glutamate (R00734, EC 2.6.1.1, 2.6.1.57, 2.6.1.9). Catalysed by aspartate aminotransferase: LLJ08_03515; histidinol-phosphate aminotransferase: hisC (LLJ08_09560), hisC (LLJ08_15945); aromatic-amino-acid transaminase: LLJ08_05580.
(2) 3-(4-Hydroxyphenyl)pyruvate => Homogentisate. 3-(4-Hydroxyphenyl)pyruvate + Oxygen <=> Homogentisate + CO2 (R02521, EC 1.13.11.27). Catalysed by 4-hydroxyphenylpyruvate dioxygenase: hppD (LLJ08_16850).
(3) Homogentisate => 4-Maleylacetoacetate. Reaction R02519.
(4) 4-Maleylacetoacetate <=> 4-Fumarylacetoacetate (R03181, EC 5.2.1.2). Catalysed by maleylacetoacetate isomerase: maiA (LLJ08_16835).
(5) 4-Fumarylacetoacetate => Acetoacetate + Fumarate. Reaction R01364.

Further reactions:
  Succinate semialdehyde => Succinate. Succinate semialdehyde + NAD+ + H2O <=> Succinate + NADH + H+ (R00713, EC 1.2.1.16). Catalysed by succinate-semialdehyde dehydrogenase / glutarate-semialdehyde dehydrogenase: gabD (LLJ08_17525), gabD (LLJ08_20285).
  Succinate semialdehyde => Succinate. Succinate semialdehyde + NADP+ + H2O <=> Succinate + NADPH + H+ (R00714, EC 1.2.1.16, 1.2.1.79). Catalysed by succinate-semialdehyde dehydrogenase / glutarate-semialdehyde dehydrogenase: gabD.
  3,4-Dihydroxyphenylethyleneglycol <=> 3,4-Dihydroxymandelaldehyde. 3,4-Dihydroxyphenylethyleneglycol + NAD+ <=> 3,4-Dihydroxymandelaldehyde + NADH + H+ (R04880, EC 1.1.1.1). Catalysed by S-(hydroxymethyl)glutathione dehydrogenase / alcohol dehydrogenase: LLJ08_13750; alcohol dehydrogenase, propanol-preferring: adhP (LLJ08_16790); alcohol dehydrogenase: yiaY (LLJ08_02920).
